LPS lipid A biosynthesis in Hymenobacter oligotrophus

Class: Bacterial outer membrane biogenesis. Proteins placed by automatic annotation (unreviewed entries).

Member: UDP-3-O-(3-hydroxymyristoyl)glucosamine N-acyltransferase (EC 2.3.1.191). Genes: lpxD (D3Y59_05370, A0A3B7RAD4)
  a UDP-3-O-[(3R)-3-hydroxyacyl]-alpha-D-glucosamine + a (3R)-hydroxyacyl-[ACP] = a UDP-2-N,3-O-bis[(3R)-3-hydroxyacyl]-alpha-D-glucosamine + holo-[ACP] + H(+) [RHEA:53836]
